# Sulfur metabolism - Acyrthosiphon pisum (pea aphid)
KEGG pathway api00920
Organism: Acyrthosiphon pisum (pea aphid) (Eukaryotes > Animals > Insects > other Insecta)
The steps and any description are KEGG's general ones. This genome's genes are matched to them by orthology.
Class: Metabolism > Energy metabolism

Reactions
Sulfate <=> Adenylyl sulfate. ATP + Sulfate <=> Diphosphate + Adenylyl sulfate (R00529, EC 2.7.7.4). Catalysed by 3'-phosphoadenosine 5'-phosphosulfate synthase: 100168550, 100571797, 100571805, 107882139.
Adenylyl sulfate => 3'-Phosphoadenylyl sulfate. ATP + Adenylyl sulfate <=> ADP + 3'-Phosphoadenylyl sulfate (R00509, EC 2.7.1.25). Catalysed by 3'-phosphoadenosine 5'-phosphosulfate synthase: 100168550, 100571797, 100571805, 107882139.
3'-Phosphoadenylyl sulfate => Adenylyl sulfate. 3'-Phosphoadenylyl sulfate + H2O <=> Adenylyl sulfate + Orthophosphate (R00508, EC 3.1.3.7). Catalysed by 3'(2'), 5'-bisphosphate nucleotidase: 100161239; Golgi-resident PAP phosphatase: 100160824.
Hydrogen sulfide => S-Sulfanylglutathione. Hydrogen sulfide + Glutathione + Quinone <=> S-Sulfanylglutathione + Hydroquinone (R11929, EC 1.8.5.8). Catalysed by eukaryotic sulfide quinone oxidoreductase: Sqor (103309578).
S-Sulfanylglutathione => Sulfite. S-Sulfanylglutathione + Oxygen + H2O <=> Glutathione + Sulfite (R08678, EC 1.13.11.18). Catalysed by sulfur dioxygenase: 100167168.
Methanethiol => Hydrogen sulfide. Methanethiol + Oxygen + H2O <=> Hydrogen sulfide + Formaldehyde + Hydrogen peroxide (R01851, EC 1.8.3.4). Catalysed by methanethiol oxidase: 100165082.
